MapMan bin: Lipid metabolism > lipid trafficking > endoplasmic reticulum-plastid lipid transfer > phospholipid transverse translocation > phospholipid scramblase
Species: Musa acuminata
Database: MapMan bin assignment (PLAZA 5.0)
Identifier: 5.8.2.1.2
Parent bin: Lipid metabolism > lipid trafficking > endoplasmic reticulum-plastid lipid transfer > phospholipid transverse translocation

Genes assigned to this bin (1):
- Ma07_g17700
